One subsystem of EMBL GEMs Dechloromonas denitrificans ATCC BAA 841, a genome-scale metabolic model of Dechloromonas denitrificans ATCC BAA 841: 3 reactions.
The model file names no subsystems; reactions are grouped by the subsystem or pathway that their identifiers have in BiGG, VMH, KEGG or MetaCyc, so a group may be only a fragment of its pathway.

1. Galactose 1 phosphate uridylyltransferase, EC 2.7.7.64
   Alpha-D-Galactose 1-phosphate + H+ + UTP <=> Diphosphate + UDPgalactose  (cytosol)

2. Beta-glucuronidase (tryptophanyl)
   H2O + Tryptophanyl-beta-D-glucuronide => D-Glucuronate + H+ + L-Tryptophan  (cytosol)

3. Glucuronosyltransferase (tryptophanyl)
   L-Tryptophan + UDP-D-glucuronate <=> UDP + Tryptophanyl-beta-D-glucuronide  (cytosol)

Subsystem: Galactose metabolism